Organism: Tinamus guttatus. Proteins placed by automatic annotation (unreviewed entries).

Other members. Genes: N309_13418 (A0A099Z1F0), N309_04484 (A0A099ZI49), N309_05929 (A0A099ZK79), N309_13346 (A0A099ZKM0), N309_08780 (A0A099ZNU4)

Pathway: oxidative phosphorylation (energy metabolism) in Tinamus guttatus.
